Organism: Rhodoferax saidenbachensis. Proteins placed by automatic annotation (unreviewed entries).

Member: ribonucleoside-diphosphate reductase (EC 1.17.4.1). Genes: RS694_17040 (A0A1P8KDI7), RS694_17045 (A0A1P8KDM0)
  a 2'-deoxyribonucleoside 5'-diphosphate + [thioredoxin]-disulfide + H2O = a ribonucleoside 5'-diphosphate + [thioredoxin]-dithiol [RHEA:23252]

Pathway: DNA replication (genetic information processing) in Rhodoferax saidenbachensis.
